Protoporphyrin-IX biosynthesis in Mesorhizobium zhangyense

Class: Porphyrin-containing compound metabolism. Proteins placed by automatic annotation (unreviewed entries).

Sub-pathway: 5-aminolevulinate from glycine
Step 1 of 1: 5-aminolevulinate synthase (EC 2.3.1.37). Genes: hemA (G6N74_04035, A0A7C9V4I5)
  succinyl-CoA + glycine + H(+) = 5-aminolevulinate + CO2 + CoA [RHEA:12921]

Sub-pathway: coproporphyrinogen-III from 5-aminolevulinate
Step 1 of 4: porphobilinogen synthase (EC 4.2.1.24). Genes: hemB (G6N74_25185, A0A7C9VH29)
  2 5-aminolevulinate = porphobilinogen + 2 H2O + H(+) [RHEA:24064]
Step 2 of 4: hydroxymethylbilane synthase (EC 2.5.1.61). Genes: hemC (G6N74_13310, A0A7C9V759)
  4 porphobilinogen + H2O = hydroxymethylbilane + 4 NH4(+) [RHEA:13185]
Step 3 of 4: uroporphyrinogen-III synthase (EC 4.2.1.75). Genes: G6N74_13315 (A0A7C9V6G2)
  hydroxymethylbilane = uroporphyrinogen III + H2O [RHEA:18965]
Step 4 of 4: uroporphyrinogen decarboxylase (EC 4.1.1.37). Genes: hemE (G6N74_22330, A0A7C9VC99)
  uroporphyrinogen III + 4 H(+) = coproporphyrinogen III + 4 CO2 [RHEA:19865]

Sub-pathway: protoporphyrinogen-IX from coproporphyrinogen-III (AdoMet route)
Step 1 of 1: coproporphyrinogen dehydrogenase (EC 1.3.98.3). Genes: hemN (G6N74_16710, A0A7C9VDP2)
  coproporphyrinogen III + 2 S-adenosyl-L-methionine = protoporphyrinogen IX + 2 5'-deoxyadenosine + 2 L-methionine + 2 CO2 [RHEA:15425]

Sub-pathway: protoporphyrinogen-IX from coproporphyrinogen-III (O2 route)
Step 1 of 1: coproporphyrinogen oxidase (EC 1.3.3.3). Genes: hemF (G6N74_09860, A0A7C9VC84)
  coproporphyrinogen III + O2 + 2 H(+) = protoporphyrinogen IX + 2 CO2 + 2 H2O [RHEA:18257]

Sub-pathway: protoporphyrin-IX from protoporphyrinogen-IX
Step 1 of 1. Genes: hemJ (G6N74_22335, A0A7C9VE87)
  protoporphyrinogen IX + 3 A = protoporphyrin IX + 3 AH2 [RHEA:62000]
